Organism: Anthoceros agrestis
Source: MapMan bin assignment (PLAZA 5.0)

Genes assigned to this bin (1):
- AagrBONN_evm.TU.Sc2ySwM_344.3516

MapMan bin: Amino acid metabolism > biosynthesis > glutamate family > glutamate-derived amino acids > ornithine > N-acetylglutamate kinase
Identifier: 4.1.1.1.1.2
Parent bin: Amino acid metabolism > biosynthesis > glutamate family > glutamate-derived amino acids > ornithine
